L-lysine biosynthesis via DAP pathway in Ornithinicoccus hortensis

Class: Amino-acid biosynthesis. Proteins placed by automatic annotation (unreviewed entries).

Sub-pathway: (S)-tetrahydrodipicolinate from L-aspartate
Step 1 of 4: aspartate kinase (EC 2.7.2.4). Genes: FB467_1188 (A0A542YPR9), FB467_1771 (A0A542YRH8)
  L-aspartate + ATP = 4-phospho-L-aspartate + ADP [RHEA:23776]
Step 2 of 4: aspartate-semialdehyde dehydrogenase (EC 1.2.1.11). Genes: asd (FB467_1770, A0A542YRH7)
  L-aspartate 4-semialdehyde + phosphate + NADP(+) = 4-phospho-L-aspartate + NADPH + H(+) [RHEA:24284]
Step 3 of 4: 4-hydroxy-tetrahydrodipicolinate synthase (EC 4.3.3.7). Genes: dapA (FB467_0116, A0A542YLX8), dapA (FB467_3484, A0A542YW51)
  L-aspartate 4-semialdehyde + pyruvate = (2S,4S)-4-hydroxy-2,3,4,5-tetrahydrodipicolinate + H2O + H(+) [RHEA:34171]

Sub-pathway: LL-2,6-diaminopimelate from (S)-tetrahydrodipicolinate (succinylase route)
Step 3 of 3: succinyl-diaminopimelate desuccinylase (EC 3.5.1.18). Genes: FB467_3520 (A0A542YW65)
  N-succinyl-(2S,6S)-2,6-diaminopimelate + H2O = (2S,6S)-2,6-diaminopimelate + succinate [RHEA:22608]
